Path2Models BMID000000140887: Histidine metabolism
Organism: Monosiga brevicollis MX1
13 reactions and 10 genes.
The model assigns no subsystems; reactions are grouped by the KEGG pathway of their KEGG reaction, so a group may be only a fragment of its pathway. Arrows are two-way because the pipeline did not curate directions.

1. Nalpha-(beta-alanyl)-L-histidine hydrolase, EC 3.4.13.18, 3.4.13.20, 3.4.13.3
   carnosine zwitterion + H2O <=> L-histidine zwitterion + beta-alanine zwitterion  (intracellular)
   Genes: MONBRDRAFT_37652

2. L-histidinal:NAD+ oxidoreductase, EC 1.1.1.23
   H2O + L-histidinal + NAD(+) <=> 2 H(+) + NADH(2-) + L-histidine zwitterion  (intracellular)
   Genes: MONBRDRAFT_29130

3. Imidazole acetaldehyde:NAD+ oxidoreductase, EC 1.2.1.3
   2 H(+) + NADH(2-) + imidazole-4-acetate <=> imidazole-4-acetaldehyde + H2O + NAD(+)  (intracellular)
   Genes: MONBRDRAFT_37970

4. L-Histidinol:NAD+ oxidoreductase, EC 1.1.1.23
   H(+) + NADH(2-) + L-histidinal <=> L-histidinol(1+) + NAD(+)  (intracellular)
   Genes: MONBRDRAFT_29130

5. L-Histidinol-phosphate phosphohydrolase, EC 3.1.3.15
   L-histidinol(1+) + phosphate <=> L-histidinol phosphate(1-) + H2O  (intracellular)
   Genes: MONBRDRAFT_16917

6. 5-Amino-2-oxopentanoate:2-oxoglutarate aminotransferase, EC 2.6.1.9
   3-(imidazol-4-yl)-2-oxopropyl phosphate(2-) + L-glutamate <=> L-histidinol phosphate(1-) + 2-oxoglutarate  (intracellular)
   Genes: MONBRDRAFT_39309

7. N-Methylhistamine:oxygen oxidoreductase (deaminating) (copper-containing), EC 1.4.3.4
   H2O + N(tele)-methylhistaminium + dioxygen <=> NH4(+) + hydrogen peroxide + 1-methylimidazole-4-acetaldehyde  (intracellular)
   Genes: MONBRDRAFT_23499

8. 1-(5-phospho-D-ribosyl)-ATP:diphosphate phospho-alpha-D-ribosyl-transferase, EC 2.4.2.17
   ATP + 5-phosphoribosyl diphosphate <=> diphosphate(3-) + 1-(5-phospho-D-ribosyl)-ATP  (intracellular)
   Genes: MONBRDRAFT_33165

9. Phosphoribosyl-ATP pyrophosphohydrolase, EC 3.6.1.31
   H(+) + diphosphate(3-) + 1-(5-phosphoribosyl)-5'-AMP <=> 1-(5-phospho-D-ribosyl)-ATP + H2O  (intracellular)
   Genes: MONBRDRAFT_29130

10. D-erythro-1-(Imidazol-4-yl)glycerol 3-phosphate hydro-lyase, EC 4.2.1.19
   3-(imidazol-4-yl)-2-oxopropyl phosphate(2-) + H2O <=> D-erythro-1-(imidazol-4-yl)glycerol 3-phosphate(2-)  (intracellular)
   Genes: MONBRDRAFT_2754

11. R04558, EC 2.4.2.-, 4.1.3.-
   H(+) + D-erythro-1-(imidazol-4-yl)glycerol 3-phosphate(2-) + 5-amino-1-(5-phospho-D-ribosyl)imidazole-4-carboxamide(2-) + L-glutamate <=> 5-[(5-phospho-1-deoxy-D-ribulos-1-ylimino)methylamino]-1-(5-phospho-D-ribosyl)imidazole-4-carboxamide + L-glutamine zwitterion  (intracellular)
   Genes: MONBRDRAFT_16620

12. N-(5'-Phospho-D-ribosylformimino)-5-amino-1- (5''-phospho-D-ribosyl)-4-imidazolecarboxamide ketol-isomerase, EC 5.3.1.16
   1-(5-phospho-D-ribosyl)-5-[(5-phospho-D-ribosylamino)methylideneamino]imidazole-4-carboxamide(4-) <=> 5-[(5-phospho-1-deoxy-D-ribulos-1-ylimino)methylamino]-1-(5-phospho-D-ribosyl)imidazole-4-carboxamide  (intracellular)
   Genes: MONBRDRAFT_21369

13. 1-(5-phospho-D-ribosyl)-AMP 1,6-hydrolase, EC 3.5.4.19
   1-(5-phospho-D-ribosyl)-5-[(5-phospho-D-ribosylamino)methylideneamino]imidazole-4-carboxamide(4-) <=> 1-(5-phosphoribosyl)-5'-AMP + H2O  (intracellular)
   Genes: MONBRDRAFT_29130